Oxidative phosphorylation in Psophia crepitans

Class: Energy metabolism. Proteins placed by automatic annotation (unreviewed entries).

Other members. Genes: Cox4i1 (PSOCRE_R10703, A0A7K9X0F6), Cox6a1 (PSOCRE_R05961, A0A7K9X3M9), Cox7c (PSOCRE_R14455, A0A7K9X8Q9), Cox5a (PSOCRE_R04049, A0A7K9XMP2), Cox7b (PSOCRE_R07624, A0A7K9XPW4)
